L-isoleucine biosynthesis in Allofranklinella schreckenbergeri

Class: Amino-acid biosynthesis. Proteins placed by automatic annotation (unreviewed entries).

Sub-pathway: 2-oxobutanoate from L-threonine
Step 1 of 1: threonine ammonia-lyase (EC 4.3.1.19). Genes: ilvA (EBQ25_09475, A0A3M6Q484)
  L-threonine = 2-oxobutanoate + NH4(+) [RHEA:22108]

Sub-pathway: L-isoleucine from 2-oxobutanoate
Step 1 of 4: acetolactate synthase (EC 2.2.1.6). Genes: ilvN (EBQ25_06995, A0A3M6Q0C0), EBQ25_06990 (A0A3M6Q9D6)
  2 pyruvate + H(+) = (2S)-2-acetolactate + CO2 [RHEA:25249]
Step 2 of 4: ketol-acid reductoisomerase (NADP(+)) (EC 1.1.1.86); ketol-acid reductoisomerase [NAD(P)(+)] (EC 1.1.1.383). Genes: ilvC (EBQ25_07000, A0A3M6Q0C8)
  (2R)-2,3-dihydroxy-3-methylbutanoate + NADP(+) = (2S)-2-acetolactate + NADPH + H(+) [RHEA:22068]
  (2R,3R)-2,3-dihydroxy-3-methylpentanoate + NADP(+) = (S)-2-ethyl-2-hydroxy-3-oxobutanoate + NADPH + H(+) [RHEA:13493]
Step 3 of 4: dihydroxy-acid dehydratase (EC 4.2.1.9). Genes: ilvD (EBQ25_02335, A0A3M6QGA5)
  (2R,3R)-2,3-dihydroxy-3-methylpentanoate = (S)-3-methyl-2-oxopentanoate + H2O [RHEA:27694]
  (2R)-2,3-dihydroxy-3-methylbutanoate = 3-methyl-2-oxobutanoate + H2O [RHEA:24809]
Step 4 of 4: branched-chain-amino-acid transaminase (EC 2.6.1.42). Genes: EBQ25_05360 (A0A3M6QBH0)
  L-valine + 2-oxoglutarate = 3-methyl-2-oxobutanoate + L-glutamate [RHEA:24813]
  L-isoleucine + 2-oxoglutarate = (S)-3-methyl-2-oxopentanoate + L-glutamate [RHEA:24801]
  L-leucine + 2-oxoglutarate = 4-methyl-2-oxopentanoate + L-glutamate [RHEA:18321]
